L-tryptophan degradation via kynurenine pathway in Amycolatopsis endophytica

Class: Amino-acid degradation. Proteins placed by automatic annotation (unreviewed entries).

Sub-pathway: L-kynurenine from L-tryptophan
Step 1 of 2: tryptophan 2,3-dioxygenase (EC 1.13.11.11). Genes: kynA (HNR02_003321, A0A853B4B8)
  L-tryptophan + O2 = N-formyl-L-kynurenine [RHEA:24536]
